Solute transport > carrier-mediated transport > APC superfamily > NCS-2 family
Miscanthus sinensis, MapMan bin assignment (PLAZA 5.0)

Identifier: 24.2.3.3
Parent bin: Solute transport > carrier-mediated transport > APC superfamily
Child terms with annotated genes: Solute transport > carrier-mediated transport > APC superfamily > NCS-2 family > purine transporter (AZG) (4); Solute transport > carrier-mediated transport > APC superfamily > NCS-2 family > solute transporter (NAT) (28)

Solute transport > carrier-mediated transport > APC superfamily > NCS-2 family > purine transporter (AZG) (4):
- Misin09G090700
- Misin10G072200
- Misin16G102900
- Misin17G112700

Solute transport > carrier-mediated transport > APC superfamily > NCS-2 family > solute transporter (NAT) (28):
Misin01G024300, Misin01G024400, Misin01G119300, Misin02G016200, Misin02G107400, Misin03G140200, Misin03G158000, Misin03G266100, Misin04G148700, Misin04G176700, Misin04G287400, Misin05G276900, Misin05G332000, Misin06G269200, Misin06G329300, Misin07G311800, Misin07G325000, Misin07G484200, Misin08G131100, Misin08G276500, Misin13G092900, Misin13G104700, Misin14G027000, Misin14G131500, Misin14G137600,
Misin15G015900, Misin15G156200, MisinT019400
